Vitamin B6 metabolism - Methylocystis sp. MJC1
KEGG pathway memc00750
Organism: Methylocystis sp. MJC1 (Prokaryotes > Bacteria > Alphaproteobacteria > Methylocystis)
The steps and any description are KEGG's general ones. This genome's genes are matched to them by orthology.
Only part of this genome's gene assignments is listed here.
Class: Metabolism > Metabolism of cofactors and vitamins

Pyridoxal phosphate biosynthesis, erythrose-4P => pyridoxal-P (module M00124, partly present):
Step 1: D-Erythrose 4-phosphate <=> 4-Phospho-D-erythronate. Reaction R01825.
Step 2: 4-Phospho-D-erythronate <=> 2-Oxo-3-hydroxy-4-phosphobutanoate. Reaction R04210.
Step 3: 2-Oxo-3-hydroxy-4-phosphobutanoate <=> O-Phospho-4-hydroxy-L-threonine. O-Phospho-4-hydroxy-L-threonine + 2-Oxoglutarate <=> 2-Oxo-3-hydroxy-4-phosphobutanoate + L-Glutamate (R05085, EC 2.6.1.52). Catalysed by phosphoserine aminotransferase: OGR47_00115.
Step 4: O-Phospho-4-hydroxy-L-threonine => 2-Amino-3-oxo-4-phosphonooxybutyrate. O-Phospho-4-hydroxy-L-threonine + NAD+ <=> 2-Amino-3-oxo-4-phosphonooxybutyrate + NADH + H+ (R05681, EC 1.1.1.262). Catalysed by 4-hydroxythreonine-4-phosphate dehydrogenase: pdxA (OGR47_18745).
Step 5: 2-Amino-3-oxo-4-phosphonooxybutyrate => 3-Amino-2-oxopropyl phosphate. 2-Amino-3-oxo-4-phosphonooxybutyrate <=> 3-Amino-2-oxopropyl phosphate + CO2 (R07406, EC 1.1.1.262). Catalysed by 4-hydroxythreonine-4-phosphate dehydrogenase: pdxA.
Step 6: 3-Amino-2-oxopropyl phosphate => Pyridoxine phosphate. 3-Amino-2-oxopropyl phosphate + 1-Deoxy-D-xylulose 5-phosphate <=> Pyridoxine phosphate + Orthophosphate + 2 H2O (R05838, EC 2.6.99.2). Catalysed by pyridoxine 5-phosphate synthase: OGR47_13630.
Step 7: Pyridoxine phosphate => Pyridoxal phosphate. Pyridoxine phosphate + Oxygen <=> Hydrogen peroxide + Pyridoxal phosphate (R00278, EC 1.4.3.5). Catalysed by pyridoxamine 5'-phosphate oxidase: pdxH (OGR47_18250).

Further reactions:
* O-Phospho-4-hydroxy-L-threonine => 4-Hydroxy-L-threonine. O-Phospho-4-hydroxy-L-threonine + H2O <=> 4-Hydroxy-L-threonine + Orthophosphate (R05086, EC 4.2.3.1). Catalysed by threonine synthase: thrC (OGR47_03315).
* Pyridoxine <=> Pyridoxal. Pyridoxine + Oxygen <=> Pyridoxal + Hydrogen peroxide (R01711, EC 1.4.3.5). Catalysed by pyridoxamine 5'-phosphate oxidase: pdxH.
* Pyridoxamine phosphate => Pyridoxal phosphate. Pyridoxamine phosphate + H2O + Oxygen <=> Pyridoxal phosphate + Ammonia + Hydrogen peroxide (R00277, EC 1.4.3.5). Catalysed by pyridoxamine 5'-phosphate oxidase: pdxH.
* Pyridoxamine <=> Pyridoxal. Pyridoxamine + H2O + Oxygen <=> Pyridoxal + Ammonia + Hydrogen peroxide (R01710, EC 1.4.3.5). Catalysed by pyridoxamine 5'-phosphate oxidase: pdxH.
